Isopentenyl diphosphate biosynthesis via DXP pathway in Deinococcus deserti VCD115

Class: Isoprenoid biosynthesis. Proteins placed by automatic annotation (unreviewed entries).

Sub-pathway: isopentenyl diphosphate from 1-deoxy-D-xylulose 5-phosphate
Step 1 of 6: 1-deoxy-D-xylulose-5-phosphate reductoisomerase (EC 1.1.1.267). Genes: dxr (Deide_13230, C1CVP3)
  2-C-methyl-D-erythritol 4-phosphate + NADP(+) = 1-deoxy-D-xylulose 5-phosphate + NADPH + H(+) [RHEA:13717]
Step 2 of 6: 2-C-methyl-D-erythritol 4-phosphate cytidylyltransferase (EC 2.7.7.60). Genes: ispD (Deide_00250, C1CXL7)
  2-C-methyl-D-erythritol 4-phosphate + CTP + H(+) = 4-CDP-2-C-methyl-D-erythritol + diphosphate [RHEA:13429]
Step 3 of 6: 4-(cytidine 5'-diphospho)-2-C-methyl-D-erythritol kinase (EC 2.7.1.148). Genes: ispE (Deide_00260, C1CXL8)
  4-CDP-2-C-methyl-D-erythritol + ATP = 4-CDP-2-C-methyl-D-erythritol 2-phosphate + ADP + H(+) [RHEA:18437]
Step 4 of 6: 2-C-methyl-D-erythritol 2,4-cyclodiphosphate synthase (EC 4.6.1.12). Genes: ispF (Deide_02620, C1CZ33)
  4-CDP-2-C-methyl-D-erythritol 2-phosphate = 2-C-methyl-D-erythritol 2,4-cyclic diphosphate + CMP [RHEA:23864]
Step 5 of 6: (E)-4-hydroxy-3-methylbut-2-enyl-diphosphate synthase (flavodoxin) (EC 1.17.7.3). Genes: ispG (Deide_12150, C1CVB1)
  (2E)-4-hydroxy-3-methylbut-2-enyl diphosphate + oxidized [flavodoxin] + H2O + 2 H(+) = 2-C-methyl-D-erythritol 2,4-cyclic diphosphate + reduced [flavodoxin] [RHEA:43604]
Step 6 of 6: 4-hydroxy-3-methylbut-2-enyl diphosphate reductase (EC 1.17.7.4). Genes: ispH (Deide_10440, C1CUR9)
  isopentenyl diphosphate + 2 oxidized [2Fe-2S]-[ferredoxin] + H2O = (2E)-4-hydroxy-3-methylbut-2-enyl diphosphate + 2 reduced [2Fe-2S]-[ferredoxin] + 2 H(+) [RHEA:24488]
  dimethylallyl diphosphate + 2 oxidized [2Fe-2S]-[ferredoxin] + H2O = (2E)-4-hydroxy-3-methylbut-2-enyl diphosphate + 2 reduced [2Fe-2S]-[ferredoxin] + 2 H(+) [RHEA:24825]
